Pathway: Cysteine and methionine metabolism - Pseudomonas phenolilytica
KEGG pathway pphn00270
Organism: Pseudomonas phenolilytica (Prokaryotes > Bacteria > other Gammaproteobacteria > Pseudomonas)
Derived from the reference map by orthology, which does not show that the pathway is active here.
Class: Metabolism > Amino acid metabolism

Cysteine and methionine are sulfur-containing amino acids. Cysteine is synthesized from serine through different pathways in different organism groups. In bacteria and plants, cysteine is converted from serine (via acetylserine) by transfer of hydrogen sulfide. In animals, methionine-derived homocysteine is used as sulfur source and its condensation product with serine (cystathionine) is converted to cysteine. Cysteine is metabolized to pyruvate in multiple routes. Methionine is an essential amino acid, which animals cannot synthesize. In bacteria and plants, methionine is synthesized from aspartate. S-Adenosylmethionine (SAM), synthesized from methionine and ATP, is a methyl group donor in many important transfer reactions including DNA methylation for regulation of gene expression. SAM may also be used to regenerate methionine in the methionine salvage pathway.

## Cysteine biosynthesis, serine => cysteine (module M00021, complete in this genome)
(1) L-Serine <=> O-Acetyl-L-serine. L-Serine + Acetyl-CoA <=> O-Acetyl-L-serine + CoA (R00586, EC 2.3.1.30). Catalysed by serine O-acetyltransferase: cysE (HU825_11190).
(2) O-Acetyl-L-serine + Hydrogen sulfide => L-Cysteine. O-Acetyl-L-serine + Hydrogen sulfide <=> L-Cysteine + Acetate (R00897, EC 2.5.1.47). Catalysed by cysteine synthase: cysK (HU825_11635).

## Methionine biosynthesis, aspartate => homoserine => methionine (module M00017, partly present)
(1) L-Aspartate => 4-Phospho-L-aspartate. ATP + L-Aspartate <=> ADP + 4-Phospho-L-aspartate (R00480, EC 2.7.2.4). Catalysed by aspartate kinase: HU825_00150, HU825_06080.
(2) 4-Phospho-L-aspartate => L-Aspartate 4-semialdehyde. L-Aspartate 4-semialdehyde + Orthophosphate + NADP+ <=> 4-Phospho-L-aspartate + NADPH + H+ (R02291, EC 1.2.1.11). Catalysed by aspartate-semialdehyde dehydrogenase: asd (HU825_13335).
(3) L-Aspartate 4-semialdehyde <=> L-Homoserine. L-Homoserine + NAD+ <=> L-Aspartate 4-semialdehyde + NADH + H+ (R01773, EC 1.1.1.3). Catalysed by homoserine dehydrogenase: HU825_09980. Alternatively: L-Homoserine + NADP+ <=> L-Aspartate 4-semialdehyde + NADPH + H+ (R01775, EC 1.1.1.3). Catalysed by homoserine dehydrogenase: HU825_09980.
(4) L-Homoserine <=> O-Succinyl-L-homoserine. Succinyl-CoA + L-Homoserine <=> CoA + O-Succinyl-L-homoserine (R01777, EC 2.3.1.46). Catalysed by homoserine O-acetyltransferase/O-succinyltransferase: HU825_06525.
(5) O-Succinyl-L-homoserine => L-Cystathionine. Reaction R03260. No gene is listed for this step.
(6) From the product of step 3: L-Homoserine => O-Phospho-L-homoserine. Reaction R01771. No gene is listed for this step.
(7) O-Phospho-L-homoserine => L-Cystathionine. Reaction R13363. No gene is listed for this step.
(8) L-Cystathionine => L-Homocysteine. Reaction R01286. No gene is listed for this step.
(9) L-Homocysteine => L-Methionine. 5-Methyltetrahydrofolate + L-Homocysteine <=> Tetrahydrofolate + L-Methionine (R00946, EC 2.1.1.13). Catalysed by 5-methyltetrahydrofolate--homocysteine methyltransferase: metH (HU825_15305). Alternatively: 5-Methyltetrahydropteroyltri-L-glutamate + L-Homocysteine <=> Tetrahydropteroyltri-L-glutamate + L-Methionine (R04405, EC 2.1.1.14). Catalysed by 5-methyltetrahydropteroyltriglutamate--homocysteine methyltransferase: metE (HU825_11025).

## Methionine degradation (module M00035, partly present)
(1) L-Methionine => S-Adenosyl-L-methionine. Orthophosphate + Diphosphate + S-Adenosyl-L-methionine <=> ATP + L-Methionine + H2O (R00177, EC 2.5.1.6). Catalysed by S-adenosylmethionine synthetase: HU825_06725.
(2) S-Adenosyl-L-methionine => S-Adenosyl-L-homocysteine. Reaction R04858. No gene is listed for this step.
(3) S-Adenosyl-L-homocysteine => L-Homocysteine. S-Adenosyl-L-homocysteine + H2O <=> Adenosine + L-Homocysteine (R00192, EC 3.13.2.1). Catalysed by adenosylhomocysteinase: HU825_06685.
(4) L-Serine + L-Homocysteine => L-Cystathionine. Reaction R01290. No gene is listed for this step.

## Further reactions
S-Adenosylmethioninamine => 5'-Methylthioadenosine. S-Adenosylmethioninamine + Putrescine <=> 5'-Methylthioadenosine + Spermidine (R01920, EC 2.5.1.16). Catalysed by spermidine synthase: speE (HU825_14020).
5'-Methylthioadenosine => S-Methyl-5-thio-D-ribose 1-phosphate. 5'-Methylthioadenosine + Orthophosphate <=> Adenine + S-Methyl-5-thio-D-ribose 1-phosphate (R01402, EC 2.4.2.28). Catalysed by purine-nucleoside/S-methyl-5'-thioadenosine phosphorylase / adenosine deaminase: pgeF (HU825_02240).
S-Methyl-5-thio-D-ribose 1-phosphate <=> S-Methyl-5-thio-D-ribulose 1-phosphate (R04420, EC 5.3.1.23). Catalysed by methylthioribose-1-phosphate isomerase: mtnA (HU825_13895).
1,2-Dihydroxy-5-(methylthio)pent-1-en-3-one => 4-Methylthio-2-oxobutanoic acid. 1,2-Dihydroxy-5-(methylthio)pent-1-en-3-one + Oxygen <=> 4-Methylthio-2-oxobutanoic acid + Formate (R07364, EC 1.13.11.54). Catalysed by 1,2-dihydroxy-3-keto-5-methylthiopentene dioxygenase: HU825_13995.
4-Methylthio-2-oxobutanoic acid => L-Methionine. 4-Methylthio-2-oxobutanoic acid + L-Glutamate <=> L-Methionine + 2-Oxoglutarate (R07396, EC 2.6.1.57). Catalysed by aromatic-amino-acid transaminase: HU825_00355.
Methanethiol => L-Methionine. O-Acetyl-L-homoserine + Methanethiol <=> L-Methionine + Acetate (R00651, EC 2.5.1.49). Catalysed by O-acetylhomoserine (thiol)-lyase: HU825_07435.
5'-Methylthioadenosine => 5'-S-Methyl-5'-thioinosine. 5'-Methylthioadenosine + H2O <=> 5'-S-Methyl-5'-thioinosine + Ammonia (R09660, EC 3.5.4.31). Catalysed by 5-methylthioadenosine/S-adenosylhomocysteine deaminase: HU825_12705.
5'-S-Methyl-5'-thioinosine => S-Methyl-5-thio-D-ribose 1-phosphate. 5'-S-Methyl-5'-thioinosine + Orthophosphate <=> Hypoxanthine + S-Methyl-5-thio-D-ribose 1-phosphate (R09668, EC 2.4.2.44). Catalysed by 5'-methylthioinosine phosphorylase: HU825_13025.
1,2-Dihydroxy-5-(methylthio)pent-1-en-3-one => 3-(Methylthio)propanoate. 1,2-Dihydroxy-5-(methylthio)pent-1-en-3-one + Oxygen <=> 3-(Methylthio)propanoate + Formate + CO (R07363, EC 1.13.11.53). Catalysed by 1,2-dihydroxy-3-keto-5-methylthiopentene dioxygenase: HU825_13995.
S-Inosyl-L-homocysteine => S-Adenosyl-L-homocysteine. S-Adenosyl-L-homocysteine + H2O <=> S-Inosyl-L-homocysteine + Ammonia (R00193, EC 3.5.4.28). Catalysed by 5-methylthioadenosine/S-adenosylhomocysteine deaminase: HU825_12705.
L-Homoserine => O-Acetyl-L-homoserine. Acetyl-CoA + L-Homoserine <=> CoA + O-Acetyl-L-homoserine (R01776, EC 2.3.1.31). Catalysed by homoserine O-acetyltransferase/O-succinyltransferase: HU825_06525.
O-Acetyl-L-homoserine => L-Homocysteine. O-Acetyl-L-homoserine + Hydrogen sulfide <=> L-Homocysteine + Acetate (R01287, EC 2.5.1.49). Catalysed by O-acetylhomoserine (thiol)-lyase: HU825_07435.
O-Acetyl-L-homoserine => L-Homocysteine. O-Acetyl-L-homoserine + Thiosulfate + Thioredoxin + H+ <=> L-Homocysteine + Sulfite + Thioredoxin disulfide + Acetate (R02026). Catalysed by O-acetylhomoserine (thiol)-lyase: HU825_07435.
2-Oxobutanoate <=> (S)-2-Aminobutanoate. (S)-2-Aminobutanoate + 2-Oxoglutarate <=> 2-Oxobutanoate + L-Glutamate (R10991, EC 2.6.1.42). Catalysed by branched-chain amino acid aminotransferase: HU825_03235.
(S)-2-Aminobutanoate => gamma-L-Glutamyl-L-2-aminobutyrate. ATP + L-Glutamate + (S)-2-Aminobutanoate <=> ADP + Orthophosphate + gamma-L-Glutamyl-L-2-aminobutyrate (R10993, EC 6.3.2.2). Catalysed by glutamate---cysteine ligase: HU825_03785.
gamma-L-Glutamyl-L-2-aminobutyrate => Ophthalmate. ATP + gamma-L-Glutamyl-L-2-aminobutyrate + Glycine <=> ADP + Orthophosphate + Ophthalmate (R10994, EC 6.3.2.3). Catalysed by glutathione synthase: gshB (HU825_06595).
O-Succinyl-L-homoserine => L-Homocysteine. O-Succinyl-L-homoserine + Hydrogen sulfide <=> L-Homocysteine + Succinate (R01288, EC 2.5.1.-). Catalysed by O-succinylhomoserine sulfhydrylase: HU825_13380.
3-Sulfino-L-alanine => 3-Sulfinylpyruvate. 3-Sulfino-L-alanine + 2-Oxoglutarate <=> 3-Sulfinylpyruvate + L-Glutamate (R02619, EC 2.6.1.1). Catalysed by aspartate aminotransferase: HU825_08845.
Mercaptopyruvate => Pyruvate. Mercaptopyruvate + Thioredoxin <=> Hydrogen sulfide + Pyruvate + Thioredoxin disulfide (R03105, EC 2.8.1.2). Catalysed by thiosulfate/3-mercaptopyruvate sulfurtransferase: HU825_00185, HU825_02840.
L-Cysteine <=> Mercaptopyruvate. L-Cysteine + 2-Oxoglutarate <=> Mercaptopyruvate + Glutamate (R00896, EC 2.6.1.1). Catalysed by aspartate aminotransferase: HU825_08845.
L-Cysteate <=> 3-Sulfopyruvate. L-Cysteate + 2-Oxoglutarate <=> 3-Sulfopyruvate + L-Glutamate (R02433, EC 2.6.1.1). Catalysed by aspartate aminotransferase: HU825_08845.
L-Serine => Dehydroalanine. L-Serine <=> Dehydroalanine + H2O (R00590, EC 4.3.1.17). Catalysed by L-serine dehydratase: HU825_13100.
O-Phospho-L-serine <=> 3-Phosphonooxypyruvate. O-Phospho-L-serine + 2-Oxoglutarate <=> 3-Phosphonooxypyruvate + L-Glutamate (R04173, EC 2.6.1.52). Catalysed by phosphoserine aminotransferase: serC (HU825_13905), serC (HU825_14985).
3-Phosphonooxypyruvate <=> 3-Phospho-D-glycerate. 3-Phospho-D-glycerate + NAD+ <=> 3-Phosphonooxypyruvate + NADH + H+ (R01513, EC 1.1.1.95). Catalysed by D-3-phosphoglycerate dehydrogenase / 2-oxoglutarate reductase: serA (HU825_06855).
O-Phospho-L-serine => L-Cysteine. O-Phospho-L-serine + Hydrogen sulfide <=> L-Cysteine + Orthophosphate (R07274, EC 2.5.1.47). Catalysed by cysteine synthase: cysK.
1-Aminocyclopropane-1-carboxylate => 2-Oxobutanoate. 1-Aminocyclopropane-1-carboxylate + H2O <=> 2-Oxobutanoate + Ammonia (R00997, EC 3.5.99.7). Catalysed by 1-aminocyclopropane-1-carboxylate deaminase: HU825_13840.
O-Acetyl-L-serine => S-Sulfo-L-cysteine. O-Acetyl-L-serine + Thiosulfate <=> S-Sulfo-L-cysteine + Acetate (R03132, EC 2.5.1.144). Catalysed by S-sulfo-L-cysteine synthase (O-acetyl-L-serine-dependent): cysM (HU825_18330).

## Modules complete in this genome
Cysteine biosynthesis, serine => cysteine (M00021)
